Cationic antimicrobial peptide (CAMP) resistance - Alcaligenes sp. NLF5-7
KEGG pathway alcn01503
Organism: Alcaligenes sp. NLF5-7 (Prokaryotes > Bacteria > Betaproteobacteria > Alcaligenes)
The steps and any description are KEGG's general ones. This genome's genes are matched to them by orthology.
Only part of this genome's gene assignments is listed here.
Class: Human Diseases > Drug resistance: antimicrobial

Interactions and regulation (reference wiring, genes placed by orthology):
  lpxA activates KDO2-lipid A.

Genes:
  lpxA (MID00_17275): UDP-N-acetylglucosamine acyltransferase [K00677; EC 2.3.1.129]
